Organism: Kalanchoe laxiflora
Source: PlantRegMap
Method: promoter scan with the factor's binding motif, no further support

Genes with the motif in their promoter (526):
Kaladp0059s0360, Kaladp0010s0192, Kaladp0089s0057, Kaladp0074s0074, Kaladp0032s0095, Kaladp0674s0078, Kaladp0086s0027, Kaladp0082s0115, Kaladp0878s0025, Kaladp0061s0088, Kaladp0058s0515, Kaladp1192s0012, Kaladp0024s0205, Kaladp0032s0380, Kaladp0067s0070, Kaladp0062s0181, Kaladp1277s0001, Kaladp0044s0105, Kaladp0671s0014, Kaladp0040s0603, Kaladp0001s0058, Kaladp0101s0159, Kaladp0040s0009, Kaladp0096s0015, Kaladp0351s0017,
Kaladp0068s0237, Kaladp0152s0008, Kaladp0006s0067, Kaladp0060s0428, Kaladp0046s0116, Kaladp0040s0387, Kaladp0047s0051, Kaladp1246s0017, Kaladp0039s0180, Kaladp0024s0046, Kaladp0058s0463, Kaladp0266s0018, Kaladp0369s0002, Kaladp0006s0002, Kaladp0096s0057, Kaladp0044s0059, Kaladp0032s0319, Kaladp0011s1312, Kaladp0081s0352, Kaladp0278s0001, Kaladp0351s0003, Kaladp0001s0100, Kaladp0011s1313, Kaladp0087s0026, Kaladp0048s0410,
Kaladp0062s0024, Kaladp0048s0953, Kaladp0058s0401, Kaladp0059s0216, Kaladp0009s0060, Kaladp0057s0134, Kaladp0082s0008, Kaladp0036s0166, Kaladp0101s0202, Kaladp0092s0076, Kaladp0008s0896, Kaladp0082s0047, Kaladp0048s0588, Kaladp0011s0425, Kaladp0096s0149, Kaladp0254s0006, Kaladp0071s0417, Kaladp0094s0084, Kaladp0607s0020, Kaladp0001s0068, Kaladp0101s0043, Kaladp0048s0476, Kaladp0926s0010, Kaladp0674s0195, Kaladp0055s0160,
Kaladp0840s0017, Kaladp0064s0136, Kaladp0039s0603, Kaladp0046s0158, Kaladp0047s0183, Kaladp0071s0186, Kaladp0230s0007, Kaladp0029s0102, Kaladp0055s0504, Kaladp0011s1045, Kaladp1006s0007, Kaladp0043s0232, Kaladp0068s0047, Kaladp0024s0298, Kaladp0008s0066, Kaladp0082s0170, Kaladp0069s0103, Kaladp0044s0070, Kaladp0037s0143, Kaladp0087s0136, Kaladp0019s0007, Kaladp0042s0379, Kaladp0046s0294, Kaladp0010s0020, Kaladp0011s0580,
Kaladp0050s0099, Kaladp0091s0062, Kaladp0039s0547, Kaladp0009s0023, Kaladp0008s0699, Kaladp0056s0092, Kaladp0071s0222, Kaladp0095s0129, Kaladp0050s0285, Kaladp0057s0077, Kaladp0079s0188, Kaladp0060s0241, Kaladp0048s0456, Kaladp0011s0263, Kaladp0102s0064, Kaladp0083s0070, Kaladp0034s0059, Kaladp0011s1296, Kaladp0515s0151, Kaladp0009s0021, Kaladp0071s0466, Kaladp0008s0550, Kaladp0092s0024, Kaladp0095s0505, Kaladp0042s0347,
Kaladp0001s0204, Kaladp0058s0565, Kaladp0515s0134, Kaladp0353s0001, Kaladp0093s0072, Kaladp0001s0257, Kaladp0059s0016, Kaladp0033s0054, Kaladp0071s0214, Kaladp0008s0644, Kaladp0048s0489, Kaladp0011s1188, Kaladp0059s0350, Kaladp0011s0679, Kaladp0021s0008, Kaladp0070s0166, Kaladp0037s0204, Kaladp0099s0144, Kaladp0062s0155, Kaladp0048s0470, Kaladp0010s0104, Kaladp0016s0240, Kaladp0011s1223, Kaladp0048s0341, Kaladp0011s0455,
Kaladp0081s0142, Kaladp0015s0214, Kaladp0055s0350, Kaladp0055s0440, Kaladp0011s0165, Kaladp0010s0124, Kaladp0045s0356, Kaladp0008s0803, Kaladp0493s0001, Kaladp0052s0025, Kaladp0040s0521, Kaladp0051s0024, Kaladp0050s0006, Kaladp0071s0064, Kaladp0010s0045, Kaladp0674s0120, Kaladp0037s0217, Kaladp0972s0013, Kaladp0036s0255, Kaladp0008s0723, Kaladp0822s0016, Kaladp0040s0410, Kaladp0040s0244, Kaladp0003s0069, Kaladp0076s0045,
Kaladp0042s0008, Kaladp0051s0095, Kaladp0278s0017, Kaladp0016s0278, Kaladp0050s0304, Kaladp0001s0282, Kaladp0088s0117, Kaladp0021s0027, Kaladp0021s0108, Kaladp0036s0300, Kaladp0039s0222, Kaladp0042s0216, Kaladp1205s0002, Kaladp0011s1078, Kaladp0018s0119, Kaladp0037s0241, Kaladp0036s0203, Kaladp0084s0047, Kaladp0039s0437, Kaladp0093s0020, Kaladp0057s0036, Kaladp0053s0245, Kaladp0808s0052, Kaladp0011s1279, Kaladp0016s0295,
Kaladp0102s0101, Kaladp0022s0240, Kaladp0001s0227, Kaladp0095s0666, Kaladp0076s0141, Kaladp0102s0100, Kaladp0048s0859, Kaladp0515s0104, Kaladp0034s0109, Kaladp0024s0977, Kaladp0058s0578, Kaladp0032s0389, Kaladp0032s0401, Kaladp0769s0002, Kaladp0009s0050, Kaladp0067s0218, Kaladp0010s0160, Kaladp0133s0001, Kaladp0053s0557, Kaladp0088s0059, Kaladp0068s0294, Kaladp0076s0393, Kaladp0029s0089, Kaladp0076s0056, Kaladp0060s0485,
Kaladp0058s0306, Kaladp0018s0255, Kaladp0008s0858, Kaladp0674s0118, Kaladp0569s0002, Kaladp0026s0109, Kaladp0008s0777, Kaladp0030s0052, Kaladp0039s0773, Kaladp0050s0088, Kaladp0064s0026, Kaladp0044s0039, Kaladp0042s0201, Kaladp0630s0011, Kaladp0001s0112, Kaladp0011s0839, Kaladp0011s0794, Kaladp0055s0370, Kaladp0010s0053, Kaladp0016s0230, Kaladp0041s0019, Kaladp0018s0278, Kaladp0585s0002, Kaladp0024s0627, Kaladp0074s0075,
Kaladp0018s0058, Kaladp0029s0157, Kaladp0060s0010, Kaladp0824s0034, Kaladp0010s0154, Kaladp0551s0002, Kaladp0053s0656, Kaladp0050s0116, Kaladp0062s0040, Kaladp0027s0054, Kaladp0034s0034, Kaladp0016s0330, Kaladp1182s0003, Kaladp0040s0250, Kaladp0067s0128, Kaladp0021s0055, Kaladp0048s0121, Kaladp0076s0062, Kaladp0674s0132, Kaladp0069s0010, Kaladp0010s0054, Kaladp0053s0252, Kaladp0674s0107, Kaladp0068s0334, Kaladp0025s0004,
Kaladp0018s0062, Kaladp0053s0210, Kaladp0010s0149, Kaladp0048s0550, Kaladp0095s0130, Kaladp0066s0034, Kaladp0055s0134, Kaladp1222s0016, Kaladp0031s0156, Kaladp0095s0521, Kaladp0071s0326, Kaladp0016s0006, Kaladp0808s0021, Kaladp0061s0117, Kaladp0058s0607, Kaladp0064s0089, Kaladp1314s0008, Kaladp0018s0216, Kaladp0048s0521, Kaladp0607s0029, Kaladp0010s0150, Kaladp0059s0119, Kaladp0740s0001, Kaladp0036s0132, Kaladp0059s0013,
Kaladp0486s0007, Kaladp0060s0453, Kaladp1002s0003, Kaladp0010s0050, Kaladp0666s0029, Kaladp0032s0170, Kaladp0059s0120, Kaladp0095s0555, Kaladp0607s0004, Kaladp0693s0005, Kaladp0001s0010, Kaladp0476s0012, Kaladp0439s0001, Kaladp0093s0170, Kaladp0456s0002, Kaladp0020s0106, Kaladp0061s0044, Kaladp0110s0007, Kaladp0094s0070, Kaladp0878s0024, Kaladp0053s0022, Kaladp0058s0093, Kaladp0891s0014, Kaladp0045s0220, Kaladp0053s0442,
Kaladp0047s0184, Kaladp0030s0091, Kaladp0048s0674, Kaladp0040s0663, Kaladp0034s0028, Kaladp0051s0105, Kaladp0029s0012, Kaladp0027s0025, Kaladp0044s0040, Kaladp0026s0149, Kaladp0060s0163, Kaladp0048s0062, Kaladp0098s0144, Kaladp0630s0066, Kaladp0740s0002, Kaladp0101s0180, Kaladp0039s0483, Kaladp0024s0664, Kaladp0024s0394, Kaladp0101s0059, Kaladp0050s0284, Kaladp0068s0293, Kaladp0098s0113, Kaladp0050s0156, Kaladp0878s0009,
Kaladp0048s0586, Kaladp0033s0174, Kaladp0029s0050, Kaladp0809s0121, Kaladp0055s0135, Kaladp0046s0115, Kaladp0081s0074, Kaladp0040s0666, Kaladp0055s0241, Kaladp0037s0444, Kaladp0037s0390, Kaladp0040s0191, Kaladp0091s0096, Kaladp0081s0273, Kaladp0009s0049, Kaladp0011s1303, Kaladp0079s0053, Kaladp0022s0111, Kaladp0095s0421, Kaladp0071s0118, Kaladp0009s0068, Kaladp0011s0191, Kaladp0095s0128, Kaladp0047s0049, Kaladp0082s0118,
Kaladp0013s0005, Kaladp0016s0117, Kaladp0009s0061, Kaladp0230s0005, Kaladp0266s0007, Kaladp0093s0147, Kaladp0079s0052, Kaladp0131s0024, Kaladp0078s0011, Kaladp0058s0005, Kaladp0053s0232, Kaladp0040s0156, Kaladp0011s0346, Kaladp0048s0534, Kaladp0001s0292, Kaladp0011s0061, Kaladp0034s0112, Kaladp0022s0114, Kaladp1324s0028, Kaladp0029s0051, Kaladp0069s0104, Kaladp0010s0072, Kaladp0016s0210, Kaladp0087s0094, Kaladp0039s0373,
Kaladp0095s0479, Kaladp0011s0483, Kaladp0863s0017, Kaladp0040s0075, Kaladp0072s0053, Kaladp0062s0118, Kaladp0039s0429, Kaladp0867s0040, Kaladp0088s0067, Kaladp0048s0522, Kaladp0091s0075, Kaladp0418s0007, Kaladp0095s0542, Kaladp0031s0019, Kaladp0082s0102, Kaladp0040s0418, Kaladp0022s0150, Kaladp0028s0063, Kaladp0007s0048, Kaladp0086s0056, Kaladp0020s0026, Kaladp0067s0232, Kaladp0048s0695, Kaladp0095s0341, Kaladp0607s0038,
Kaladp0001s0313, Kaladp0098s0177, Kaladp0630s0034, Kaladp0024s0435, Kaladp0029s0015, Kaladp1314s0009, Kaladp0010s0129, Kaladp0010s0006, Kaladp0016s0216, Kaladp0040s0551, Kaladp0010s0081, Kaladp0058s0006, Kaladp0011s1337, Kaladp0016s0340, Kaladp0039s0227, Kaladp0076s0058, Kaladp0098s0191, Kaladp0026s0020, Kaladp0058s0041, Kaladp0004s0012, Kaladp0076s0377, Kaladp0076s0219, Kaladp0016s0007, Kaladp0043s0150, Kaladp0029s0104,
Kaladp0043s0186, Kaladp0101s0179, Kaladp0047s0203, Kaladp0728s0001, Kaladp0029s0064, Kaladp0060s0269, Kaladp0009s0028, Kaladp0030s0117, Kaladp0053s0441, Kaladp0019s0036, Kaladp0001s0231, Kaladp0011s0594, Kaladp0008s0068, Kaladp0100s0011, Kaladp0045s0500, Kaladp0001s0039, Kaladp0040s0339, Kaladp1002s0002, Kaladp0095s0675, Kaladp0067s0069, Kaladp0022s0138, Kaladp0040s0662, Kaladp0076s0317, Kaladp0031s0002, Kaladp0092s0023,
Kaladp0009s0013, Kaladp0001s0205, Kaladp0009s0009, Kaladp0060s0363, Kaladp0058s0606, Kaladp0037s0292, Kaladp0048s0554, Kaladp1192s0003, Kaladp0102s0103, Kaladp0011s0834, Kaladp0011s1217, Kaladp0101s0099, Kaladp0001s0099, Kaladp0037s0203, Kaladp0067s0230, Kaladp0040s0254, Kaladp0100s0010, Kaladp0042s0081, Kaladp0095s0340, Kaladp0808s0026, Kaladp0068s0295, Kaladp0071s0061, Kaladp0048s0591, Kaladp0060s0454, Kaladp0055s0344,
Kaladp0042s0281, Kaladp0088s0074, Kaladp0016s0370, Kaladp0001s0214, Kaladp0979s0007, Kaladp0011s1320, Kaladp0016s0339, Kaladp0024s0660, Kaladp0664s0002, Kaladp0032s0372, Kaladp0037s0290, Kaladp0008s0763, Kaladp0036s0267, Kaladp0095s0235, Kaladp1006s0006, Kaladp0054s0007, Kaladp0058s0344, Kaladp0058s0595, Kaladp0057s0132, Kaladp0095s0042, Kaladp0010s0133, Kaladp0048s0548, Kaladp0102s0030, Kaladp0007s0047, Kaladp0038s0072,
Kaladp0081s0073

Regulon: Kaladp0076s0065 targets
